Phytoene biosynthesis in Modestobacter caceresii

Class: Carotenoid biosynthesis. Proteins placed by automatic annotation (unreviewed entries).

Other members. Genes: IN07_15420 (A0A098Y4G6)
